Organism: Capsicum annuum
Source: MapMan bin assignment (PLAZA 5.0)

Genes assigned to this bin (9):
CAN.G1456.9 CAN.G164.12 CAN.G257.105 CAN.G257.106 CAN.G257.110 CAN.G257.113 CAN.G311.56 CAN.G388.62 CAN.G585.18

MapMan bin: Protein homeostasis > proteolysis > serine-type peptidase activities > S8-class protease (subtilisin) families > protease (SBT5)
Identifier: 19.4.2.1.5
Parent bin: Protein homeostasis > proteolysis > serine-type peptidase activities > S8-class protease (subtilisin) families
